Organism: Candidatus Methylomirabilis lanthanidiphila. Proteins placed by automatic annotation (unreviewed entries).

Member: apolipoprotein N-acyltransferase (EC 2.3.1.269). Genes: lnt (MELA_01633, A0A564ZIS8)
  N-terminal S-1,2-diacyl-sn-glyceryl-L-cysteinyl-[lipoprotein] + a glycerophospholipid = N-acyl-S-1,2-diacyl-sn-glyceryl-L-cysteinyl-[lipoprotein] + a 2-acyl-sn-glycero-3-phospholipid + H(+) [RHEA:48228]

Pathway: lipoprotein biosynthesis (N-acyl transfer) (protein modification) in Candidatus Methylomirabilis lanthanidiphila.
